Organism: Medicago truncatula
Source: MapMan bin assignment (PLAZA 5.0)

Genes assigned to this bin (2):
- Medtr4g052380
- Medtr4g052390

MapMan bin: Clade-specific metabolism > Brassicaceae > glucosinolate degradation > nitrilase
Identifier: 30.1.2.5
Parent bin: Clade-specific metabolism > Brassicaceae > glucosinolate degradation
